Organism: Tenacibaculum holothuriorum. Proteins placed by automatic annotation (unreviewed entries).

Sub-pathway: GDP-L-fucose from GDP-alpha-D-mannose
Step 2 of 2: GDP-L-fucose synthase (EC 1.1.1.271). Genes: fcl (WH52_13255, A0A1Y2PB58)
  GDP-beta-L-fucose + NADP(+) = GDP-4-dehydro-alpha-D-rhamnose + NADPH + H(+) [RHEA:18885]

Pathway: GDP-L-fucose biosynthesis via de novo pathway (nucleotide-sugar biosynthesis) in Tenacibaculum holothuriorum.
